Organism: Arabidopsis halleri
Source: AhalleriCyc enzyme list, placed on PMN pathways by enzyme name (computationally predicted pathway/genome database)

Reactions in order:
1. L-valine + 2-oxoglutarate <=> L-glutamate + 3-methyl-2-oxobutanoate (EC 2.6.1.42)
   no enzyme is linked to this step in the database
2. 3-methyl-2-oxobutanoate + coenzyme A + NAD+ => isobutanoyl-CoA + CO2 + NADH (EC 1.2.1.25)
   no enzyme is linked to this step in the database
3. isobutanoyl-CoA + an oxidized electron-transfer flavoprotein + H+ => methylacrylyl-CoA + a reduced electron-transfer flavoprotein (EC 1.3.8.5)
   no enzyme is linked to this step in the database
4. methylacrylyl-CoA + H2O => (S)-3-hydroxy-isobutanoyl-CoA (EC 4.2.1.17)
   no enzyme is linked to this step in the database
5. (S)-3-hydroxy-isobutanoyl-CoA + H2O => (S)-3-hydroxy-isobutanoate + H+ + coenzyme A (EC 3.1.2.4)
   enzyme: 3-hydroxyisobutyryl-CoA hydrolase, encoded by Ah8G35860, Ah3G30370, Ah4G07740, Ah7G07830, Ah1G06640, Ah4G15700, Ah4G15710, Ah4G15730, Ah7G32500, Ah5G31960
6. (S)-3-hydroxy-isobutanoate + NAD+ => H+ + NADH + (S)-methylmalonate-semialdehyde (EC 1.1.1.31)
   enzyme: 3-hydroxyisobutyrate dehydrogenase, encoded by Ah7G21660
7. (S)-methylmalonate-semialdehyde + coenzyme A + NAD+ + H2O => propanoyl-CoA + hydrogen carbonate + NADH + H+ (EC 1.2.1.27)
   enzyme: methylmalonate-semialdehyde dehydrogenase, encoded by Ah3G35900
8. L-glutamate + (S)-methylmalonate-semialdehyde <=> 2-oxoglutarate + (S)-3-amino-2-methylpropanoate (EC 2.6.1.22)
   no enzyme is linked to this step in the database
   follows step 6

Genes (12): Ah8G35860, Ah3G30370, Ah4G07740, Ah7G07830, Ah1G06640, Ah4G15700, Ah4G15710, Ah4G15730, Ah7G32500, Ah5G31960, Ah7G21660, Ah3G35900

The pathway described above is: L-valine degradation I

Identifier: VALDEG-PWY
Pathway class: L-valine Degradation
Linked pathways: 3-methyl-2-oxobutanoate -> phosphopantothenate biosynthesis I
Evidence in the reference record: computational

Summary (from the reference record of this pathway):
In plants the branched-chain amino acids, leucine, isoleucine and valine, can be broken down. The end products of the catabolic pathways, acetyl-CoA, propionyl-CoA and acetoacetate, enter the TCA cycle to generate energy. The branched-chain amino acids promote their own degradations, but only during seed germination, senescence, or under sugar starvation. It suggests the degradation pathways provide alternative carbon sources for the plant during severe conditions. In addition, the branched-chain amino acids and their derived alpha-keto acids are cytotoxic. Thus the degradation pathways may be an important detoxification mechanism to prevent their build-up. Degradation of the three branched-chain amino acids shares the same enzymes for the initial steps. All the Arabidopsis enzymes for leucine degradation have been detected in mitochondria[PMID 14764908], suggesting a mitochondrial location of the pathway. A few later step enzymes for isoleucine and valine degradation were not detected in this organelle. Rather, they were found in peroxisomes. It is possible that the degradation of isoleucine and valine spans mitochondria and peroxisomes in Arabidopsis[PMID 14764908]. In some other plants including mung bean and sunflower, isolated peroxisomes can convert labeled branched-chain amino acids to propionyl- and acetyl-CoAs. It indicates peroxisomes could be the sole location of branched-chain amino acid degradation pathways in certain species[PMID 16666252, 16667190].
